Organism: Digitaria exilis
Source: MapMan bin assignment (PLAZA 5.0)

Genes assigned to this bin (1):
- Dexi5A01G0038930

MapMan bin: RNA processing > RNA 3'-end processing > mRNA polyadenylation > Cleavage and Polyadenylation Specificity Factor (CPSF) complex > component Pfs2/FY
Identifier: 16.3.1.2.7
Parent bin: RNA processing > RNA 3'-end processing > mRNA polyadenylation > Cleavage and Polyadenylation Specificity Factor (CPSF) complex
